L-homocysteine biosynthesis in Halalkalicoccus paucihalophilus

Class: Amino-acid biosynthesis. Proteins placed by automatic annotation (unreviewed entries).

Sub-pathway: L-homocysteine from S-adenosyl-L-homocysteine
Step 1 of 1: adenosylhomocysteinase (EC 3.13.2.1). Genes: ahcY (HAPAU_27470, A0A151AC33)
  S-adenosyl-L-homocysteine + H2O = L-homocysteine + adenosine [RHEA:21708]
